Organism: Thermococcus litoralis DSM 5473. Proteins placed by automatic annotation (unreviewed entries).

Sub-pathway: L-threonine from L-aspartate
Step 1 of 5: aspartate kinase (EC 2.7.2.4). Genes: OCC_03437 (H3ZQA9)
  L-aspartate + ATP = 4-phospho-L-aspartate + ADP [RHEA:23776]
Step 4 of 5: homoserine kinase (EC 2.7.1.39). Genes: thrB (OCC_03442, H3ZQB0)
  L-homoserine + ATP = O-phospho-L-homoserine + ADP + H(+) [RHEA:13985]
Step 5 of 5: threonine synthase (EC 4.2.3.1). Genes: OCC_08110 (H3ZKK8), OCC_03287 (H3ZQ79), OCC_03447 (H3ZQB1)
  O-phospho-L-homoserine + H2O = L-threonine + phosphate [RHEA:10840]

Not placed at a step:
Other members. Genes: OCC_04158 (H3ZPI1)

Pathway: L-threonine biosynthesis (amino-acid biosynthesis) in Thermococcus litoralis DSM 5473.
